Pantothenate/CoA biosynthesis in Horticoccus luteus KSB-15

Genome GCF_019464535.1 (Verrucomicrobiota); 6 of 13 orthologous groups present.

- PanB, Ketopantoate hydroxymethyltransferase (COG0413; EC 2.1.2.11): K0B96_RS13880 (WP_220161481.1, 262 aa)
  (6R)-5,10-methylene-5,6,7,8-tetrahydrofolate + 3-methyl-2-oxobutanoate + H2O = 2-dehydropantoate + (6S)-5,6,7,8-tetrahydrofolate
- PanE, Ketopantoate reductase (COG1893; EC 1.1.1.169): K0B96_RS04275 (WP_255558843.1, 306 aa), K0B96_RS10420 (WP_220160843.1, 288 aa)
  (R)-pantoate + NADP(+) = 2-dehydropantoate + NADPH + H(+)
- PanC, Pantothenate synthetase (pantoate--beta-alanine ligase, AMP-forming) (COG0414; EC 6.3.2.1): K0B96_RS04260 (WP_220164219.1, 281 aa), K0B96_RS13875 (WP_255558694.1, 252 aa)
  (R)-pantoate + beta-alanine + ATP = (R)-pantothenate + AMP + diphosphate + H(+)
- CoaBC, Phosphopantothenoylcysteine synthetase (COG0452; EC 4.1.1.36;EC 6.3.2.5): K0B96_RS13870 (WP_220161480.1, 407 aa)
  N-[(R)-4-phosphopantothenoyl]-L-cysteine + H(+) = (R)-4'-phosphopantetheine + CO2; (R)-4'-phosphopantothenate + L-cysteine + CTP = N-[(R)-4-phosphopantothenoyl]-L-cysteine + CMP + diphosphate + H(+)
- CoaD, Phosphopantetheine adenylyltransferase (COG0669; EC 2.7.7.3): K0B96_RS09680 (WP_220160702.1, 159 aa)
  (R)-4'-phosphopantetheine + ATP + H(+) = 3'-dephospho-CoA + diphosphate
- CoaE, Dephospho-CoA kinase (COG0237; EC 2.7.1.24): K0B96_RS08080 (WP_220165912.1, 194 aa)
  3'-dephospho-CoA + ATP = ADP + CoA + H(+)
Not found in this genome: PanD (COG0853), GadA (COG0076), aPPS (COG1701), CoaA (COG1072), PanK (COG5146), PoK (COG1829), CAB4 (COG1019)
